Organism: Arthrobacter alpinus. Proteins placed by automatic annotation (unreviewed entries).

Sub-pathway: XMP from IMP
Step 1 of 1: IMP dehydrogenase (EC 1.1.1.205). Genes: guaB (AOC05_12450, A0A0M4RPS7)
  IMP + NAD(+) + H2O = XMP + NADH + H(+) [RHEA:11708]

Pathway: XMP biosynthesis via de novo pathway (purine metabolism) in Arthrobacter alpinus.
